Pathway: Endocytosis - Felis catus (domestic cat)
KEGG pathway fca04144
Organism: Felis catus (domestic cat) (Eukaryotes > Animals > Mammals > Carnivora)
Projected from a reference pathway through KEGG orthologs, so not all of it need apply to this organism.
Class: Cellular Processes > Transport and catabolism

Endocytosis is a mechanism for cells to remove ligands, nutrients, and plasma membrane (PM) proteins, and lipids from the cell surface, bringing them into the cell interior. Transmembrane proteins entering through clathrin-dependent endocytosis (CDE) have sequences in their cytoplasmic domains that bind to the APs (adaptor-related protein complexes) and enable their rapid removal from the PM. In addition to APs and clathrin, there are numerous accessory proteins including dynamin. Depending on the various proteins that enter the endosome membrane, these cargoes are sorted to distinct destinations. Some cargoes, such as nutrient receptors, are recycled back to the PM. Ubiquitylated membrane proteins, such as activated growth-factor receptors, are sorted into intraluminal vesicles and eventually end up in the lysosome lumen via multivesicular endosomes (MVEs). There are distinct mechanisms of clathrin-independent endocytosis (CIE) depending upon the cargo and the cell type.

Interactions and regulation (reference wiring, genes placed by orthology)
- TGFBR1/TGFBR2 phosphorylates SMAD2/SMAD3.
- The complex of SH3KBP1 + SH3GL1 group (SH3GL1, SH3GL2, SH3GL3, SH3GLB1, SH3GLB2) + CBL/CBLB/CBLC binds EGFR group (EGFR, PDGFRA, FGFR2, FGFR3, FGFR4, IGF1R).
- The complex of EPN1/EPN2/EPN3 + EPS15/EPS15L1 binds EGFR group.
- The complex of CLTA group (CLTA, CLTB, CLTCL1, CLTC) + AP2A2 group (AP2A2, AP2A1, AP2B1, AP2M1, AP2S1) binds EHD2.
- CBL group (CBL, CBLB, CBLC, NEDD4, NEDD4L, MDM2, TRAF6, RNF41, ITCH, SMURF2, SMURF1, WWP1) ubiquitinates EGFR group.
- The complex of LDLRAP1 + DAB2 binds LDLR.
- The complex of GRK7 group (GRK7, GRK1, GRK3, GRK2, GRK4, GRK6, GRK5) + ARRB2/ARRB1 phosphorylates CCR5 group (CCR5, CXCR2, CXCR4, 101085650 [CXCR1]).
- RHOA binds IL2RA/IL2RB/IL2RG.
- SRC phosphorylates CAV1/CAV2/CAV3.
- EHD3 binds RBSN.
- RBSN binds RAB4A and EHD1.
- RAB4A binds RUFY1/RUFY2.
- EHD1 binds RAB11FIP2/RAB11FIP5/RAB11FIP1.
- RAB11FIP2/RAB11FIP5/RAB11FIP1 binds RAB11A/RAB11B.
- VPS45 binds RBSN.
- CHMP5 binds VPS4A/VPS4B.
- VPS4A/VPS4B binds VTA1.
- CHMP7 binds CHMP4A/CHMP4B/CHMP4C.
- CHMP4A/CHMP4B/CHMP4C binds PDCD6IP.
- CHMP1A/CHMP1B binds the complex of VPS4A/VPS4B + VTA1 and CHMP2A/CHMP2B.
- HGS binds STAM2/STAM.
- MVB12B/MVB12A binds PDCD6IP.

Genes
- FGFR3 (100141386): fibroblast growth factor receptor 3 isoform X1 [K05094; EC 2.7.10.1]
- IGF2R (100500935): cation-independent mannose-6-phosphate receptor [K06564]
- IGF1R (100500937): insulin-like growth factor 1 receptor isoform X1 [K05087; EC 2.7.10.1]
- EGFR (100510799): epidermal growth factor receptor isoform X1 [K04361; EC 2.7.10.1]
- ARAP3 (101080259): arf-GAP with Rho-GAP domain, ANK repeat and PH domain-containing protein 3 isoform X1 [K12490]
- 101080285: MHC class I antigen [K06751]
- LDLR (101080362): low-density lipoprotein receptor isoform X2 [K12473]
- RAB35 (101080411): ras-related protein Rab-35 isoform X1 [K07876]
- EHD1 (101080483): EH domain-containing protein 1 [K12483]
- STAM2 (101080562): signal transducing adapter molecule 2 isoform X1 [K04705]
- AGAP1 (101080564): arf-GAP with GTPase, ANK repeat and PH domain-containing protein 1 isoform X4 [K12491]
- CYTH3 (101080600): cytohesin-3 [K18441]
- 101080710: LOW QUALITY PROTEIN: heat shock cognate 71 kDa protein-like [K03283]
- CHMP4A (101080716): charged multivesicular body protein 4a isoform X2 [K12194]
- PSD (101080830): PH and SEC7 domain-containing protein 1 isoform X1 [K12494]
- SH3GL1 (101080869): endophilin-A2 [K11247]
- PSD4 (101080883): PH and SEC7 domain-containing protein 4 [K12494]
- VPS28 (101080944): vacuolar protein sorting-associated protein 28 homolog isoform X3 [K12184]
- SH3KBP1 (101081024): SH3 domain-containing kinase-binding protein 1 isoform X9 [K12470]
- PARD6B (101081032): partitioning defective 6 homolog beta [K06093]
- ZFYVE27 (101081083): protrudin isoform X3 [K19368]
- CLTCL1 (101081257): clathrin heavy chain 2 isoform X1 [K04646]
- CLTC (101081341): clathrin heavy chain 1 isoform X1 [K04646]
- SNX5 (101081376): sorting nexin-5 isoform X1 [K17920]
- PIP5K1B (101081420): phosphatidylinositol 4-phosphate 5-kinase type-1 beta isoform X3 [K00889; EC 2.7.1.68]
- CAV3 (101081453): caveolin-3 [K12959]
- SH3GL2 (101081505): endophilin-A1 isoform X3 [K11247]
- ARPC5L (101082020): actin-related protein 2/3 complex subunit 5-like protein [K05754]
- VPS45 (101082077): vacuolar protein sorting-associated protein 45 isoform X2 [K12479]
- EPN1 (101082281): epsin-1 isoform X1 [K12471]
- AGAP3 (101082390): arf-GAP with GTPase, ANK repeat and PH domain-containing protein 3 isoform X4 [K12491]
- RAB11A (101082410): ras-related protein Rab-11A [K07904]
- 101082454: cell division control protein 42 homolog [K04393]
- STAMBP (101082485): STAM-binding protein isoform X2 [K11866; EC 3.4.19.12]
- WIPF2 (101082534): WAS/WASL-interacting protein family member 2 isoform X1 [K19475]
- ARFGEF2 (101082556): brefeldin A-inhibited guanine nucleotide-exchange protein 2 isoform X1 [K18442]
- CYTH1 (101082609): cytohesin-1 isoform X3 [K18441]
- VPS4A (101082613): vacuolar protein sorting-associated protein 4A isoform X1 [K12196]
- 101082822: MHC class I antigen [K06751]
- SNX6 (101082830): sorting nexin-6 [K17920]
- CHMP1A (101082965): charged multivesicular body protein 1a [K12197]
- EHD4 (101083087): EH domain-containing protein 4 [K12477]
- VPS4B (101083116): vacuolar protein sorting-associated protein 4B [K12196]
- VPS37A (101083260): vacuolar protein sorting-associated protein 37A isoform X1 [K12185]
- VPS37C (101083544): vacuolar protein sorting-associated protein 37C isoform X1 [K12185]
- SNX2 (101083737): sorting nexin-2 isoform X2 [K17917]
- RHOA (101084011): transforming protein RhoA [K04513]
- ACAP3 (101084014): arf-GAP with coiled-coil, ANK repeat and PH domain-containing protein 3 isoform X2 [K12489]
- PLD1 (101084052): phospholipase D1 isoform X3 [K01115; EC 3.1.4.4]
- FOLR1 (101084221): folate receptor alpha [K13649]
- CHMP7 (101084355): charged multivesicular body protein 7 isoform X1 [K15053]
- ARPC1A (101084410): actin-related protein 2/3 complex subunit 1A [K05757]
- CAPZA3 (101084548): F-actin-capping protein subunit alpha-3 [K10364]
- ARPC1B (101084672): actin-related protein 2/3 complex subunit 1B [K05757]
- ARPC4 (101084688): actin-related protein 2/3 complex subunit 4 [K05755]
- 101084733: folate receptor [K13649]
- RAB11FIP2 (101084742): rab11 family-interacting protein 2 isoform X1 [K12484]
- AP2B1 (101084752): AP-2 complex subunit beta isoform X1 [K11825]
- DNAJC6 (101084891): putative tyrosine-protein phosphatase auxilin isoform X1 [K09526]
- RAB10 (101084953): ras-related protein Rab-10 [K07903]
- SPART (101085013): spartin isoform X1 [K19366]
- SMURF2 (101085162): E3 ubiquitin-protein ligase SMURF2 isoform X1 [K04678; EC 2.3.2.26]
- NEDD4 (101085214): E3 ubiquitin-protein ligase NEDD4 isoform X2 [K10591; EC 2.3.2.26]
- CXCR2 (101085396): C-X-C chemokine receptor type 2 [K05050]
- 101085650: C-X-C chemokine receptor type 2 [K04175]
- ARPC2 (101085911): actin-related protein 2/3 complex subunit 2 [K05758]
- CHMP2A (101085934): charged multivesicular body protein 2a [K12191]
- RAB7A (101085959): ras-related protein Rab-7a [K07897; EC 3.6.5.2]
- ITCH (101086133): E3 ubiquitin-protein ligase Itchy homolog isoform X1 [K05632; EC 2.3.2.26]
- ACAP2 (101086169): arf-GAP with coiled-coil, ANK repeat and PH domain-containing protein 2 isoform X8 [K12489]
- IQSEC1 (101086212): IQ motif and SEC7 domain-containing protein 1 isoform X1 [K12495]
- GRK4 (101086226): G protein-coupled receptor kinase 4 isoform X1 [K08291; EC 2.7.11.16]
- RUFY1 (101086369): RUN and FYVE domain-containing protein 1 isoform X1 [K12482]
- ACTR3B (101086891): actin-related protein 3B isoform X1 [K18584]
- PML (101086975): protein PML isoform X1 [K10054; EC 2.3.2.-]
- PRKCI (101087000): protein kinase C iota type [K06069; EC 2.7.11.13]
- CHMP6 (101087115): charged multivesicular body protein 6 [K12195]
- SMAD2 (101087179): mothers against decapentaplegic homolog 2 isoform X1 [K04500]
- VPS35 (101087369): vacuolar protein sorting-associated protein 35 isoform X2 [K18468]
- GRK6 (101087379): G protein-coupled receptor kinase 6 isoform X1 [K08291; EC 2.7.11.16]
- ACTR3 (101087419): actin-related protein 3 [K18584]
- HSPA8 (101087422): heat shock cognate 71 kDa protein [K03283]
- ZFYVE16 (101087448): zinc finger FYVE domain-containing protein 16 isoform X1 [K04679]
- ACTR2 (101087729): actin-related protein 2 isoform X2 [K17260]
- PRKCZ (101087851): protein kinase C zeta type isoform X2 [K18952; EC 2.7.11.13]
- EPS15 (101087853): epidermal growth factor receptor substrate 15 isoform X2 [K12472]
- EHD2 (101088039): LOW QUALITY PROTEIN: EH domain-containing protein 2 [K12469]
- 101088194: actin-related protein 2\/3 complex subunit 3-like [K05756]
- ARPC5 (101088207): actin-related protein 2/3 complex subunit 5 [K05754]
- NEDD4L (101088369): E3 ubiquitin-protein ligase NEDD4-like isoform X13 [K13305; EC 2.3.2.26]
- WASHC1 (101088585): WASH complex subunit 1 [K18461]
- CLTB (101088646): clathrin light chain B isoform X2 [K04645]
- AP2M1 (101088686): AP-2 complex subunit mu isoform X2 [K11826]
- HGS (101088702): hepatocyte growth factor-regulated tyrosine kinase substrate isoform X1 [K12182]
- EEA1 (101088764): early endosome antigen 1 isoform X1 [K12478]
- SNX1 (101088845): sorting nexin-1 isoform X1 [K17917]
- WASHC4 (101088857): WASH complex subunit 4 isoform X1 [K18465]
- SH3GL3 (101088933): endophilin-A3 isoform X6 [K11247]
- GRK5 (101089047): G protein-coupled receptor kinase 5 isoform X1 [K08291; EC 2.7.11.16]
- 101089059: ADP-ribosylation factor 2 [K07937]
- CHMP4C (101089076): charged multivesicular body protein 4c [K24782]
- GRK7 (101089290): rhodopsin kinase GRK7 isoform X1 [K00909; EC 2.7.11.14]
- RAB11FIP4 (101089306): rab11 family-interacting protein 4 isoform X1 [K12485]
- VTA1 (101089360): vacuolar protein sorting-associated protein VTA1 homolog [K12199]
- EHD3 (101089434): EH domain-containing protein 3 [K12476]
- CYTH2 (101089480): cytohesin-2 isoform X1 [K18441]
- SNX12 (101089586): sorting nexin-12 [K17918]
- SMAP1 (101090107): stromal membrane-associated protein 1 isoform X1 [K12486]
- MVB12B (101090151): multivesicular body subunit 12B isoform X1 [K12186]
- AP2S1 (101090159): AP-2 complex subunit sigma [K11827]
- IL2RG (101090239): cytokine receptor common subunit gamma [K05070]
- RABEP1 (101090300): rab GTPase-binding effector protein 1 isoform X1 [K12480]
- GRK3 (101090393): beta-adrenergic receptor kinase 2 isoform X4 [K00910; EC 2.7.11.15]
- VPS37B (101090470): vacuolar protein sorting-associated protein 37B isoform X2 [K12185]
- RAB11B (101090493): ras-related protein Rab-11B [K07905]
- PDGFRA (101090765): platelet-derived growth factor receptor alpha [K04363; EC 2.7.10.1]
- CAPZB (101090785): F-actin-capping protein subunit beta isoform X1 [K10365]
- DNM3 (101090983): dynamin-3 isoform X1 [K01528; EC 3.6.5.5]
- WASHC5 (101090992): WASH complex subunit 5 isoform X1 [K18464]
- 101091022: heat shock 70 kDa protein 1-like [K03283]
- RUFY2 (101091151): RUN and FYVE domain-containing protein 2 isoform X1 [K12482]
- ARFGAP2 (101091559): ADP-ribosylation factor GTPase-activating protein 2 isoform X2 [K12493]
- ARFGAP3 (101091637): ADP-ribosylation factor GTPase-activating protein 3 isoform X1 [K12493]
- TGFBR2 (101091725): TGF-beta receptor type-2 [K04388; EC 2.7.11.30]
- ZFYVE9 (101091798): zinc finger FYVE domain-containing protein 9 isoform X1 [K04679]
- IQSEC2 (101091849): IQ motif and SEC7 domain-containing protein 2 isoform X3 [K12495]
- GIT1 (101091912): ARF GTPase-activating protein GIT1 isoform X1 [K05737]
- ASAP1 (101091998): arf-GAP with SH3 domain, ANK repeat and PH domain-containing protein 1 isoform X4 [K12488]
- PLD2 (101092214): phospholipase D2 [K01115; EC 3.1.4.4]
- GRK1 (101092327): rhodopsin kinase GRK1 [K00909; EC 2.7.11.14]
- RAB22A (101092426): ras-related protein Rab-22A isoform X1 [K07891]
- STAM (101092504): signal transducing adapter molecule 1 [K04705]
- PSD2 (101092581): PH and SEC7 domain-containing protein 2 isoform X2 [K12494]
- ARFGEF1 (101092584): brefeldin A-inhibited guanine nucleotide-exchange protein 1 isoform X1 [K18442]
- IL2RB (101092622): interleukin-2 receptor subunit beta isoform X1 [K05069]
- RAB8A (101092668): ras-related protein Rab-8A [K07901]
- KIF5B (101092693): kinesin-1 heavy chain isoform X1 [K10396; EC 5.6.1.3]
- RAB4A (101092792): ras-related protein Rab-4A isoform X1 [K07879]
- GIT2 (101093054): ARF GTPase-activating protein GIT2 isoform X1 [K12487]
- ARF3 (101093367): ADP-ribosylation factor 3 [K07938]
- ARRB2 (101093558): beta-arrestin-2 isoform X1 [K04439]
- VPS26A (101093645): vacuolar protein sorting-associated protein 26A isoform X2 [K18466]
- ARF6 (101093695): ADP-ribosylation factor 6 [K07941]
- RAB5B (101093783): ras-related protein Rab-5B [K07888]
- EPS15L1 (101093837): epidermal growth factor receptor substrate 15-like 1 isoform X1 [K12472]
- WIPF3 (101094008): WAS/WASL-interacting protein family member 3 isoform X1 [K19475]
- TGFBR1 (101094057): TGF-beta receptor type-1 isoform X1 [K04674; EC 2.7.11.30]
- 101094232: MHC class I antigen [K06751]
- 101094500: charged multivesicular body protein 3 isoform X4 [K12193]
- SH3GLB2 (101094549): endophilin-B2 isoform X4 [K21269]
- PIP5KL1 (101094710): phosphatidylinositol 4-phosphate 5-kinase-like protein 1 isoform X1 [K13712; EC 2.7.1.68]
- KIF5A (101094768): kinesin heavy chain isoform X2 [K10396; EC 5.6.1.3]
- CDC42 (101094772): cell division control protein 42 homolog isoform X1 [K04393]
- RAB5C (101094966): ras-related protein Rab-5C [K07889]
- ARAP1 (101095128): arf-GAP with Rho-GAP domain, ANK repeat and PH domain-containing protein 1 isoform X6 [K18439]
- FGFR2 (101095198): fibroblast growth factor receptor 2 isoform X6 [K05093; EC 2.7.10.1]
- SMURF1 (101095216): E3 ubiquitin-protein ligase SMURF1 isoform X1 [K04678; EC 2.3.2.26]
- WASL (101095243): neural Wiskott-Aldrich syndrome protein [K23612]
- PDCD6IP (101095279): programmed cell death 6-interacting protein isoform X1 [K12200]
- RAB11FIP3 (101095304): rab11 family-interacting protein 3 [K12485]
- FLAI-K (101095479): saoe class I histocompatibility antigen, A alpha chain-like precursor [K06751]
- USP8 (101095663): ubiquitin carboxyl-terminal hydrolase 8 [K11839; EC 3.4.19.12]
- CBLC (101095782): E3 ubiquitin-protein ligase CBL-C isoform X1 [K22518; EC 2.3.2.27]
- FOLR2 (101095853): folate receptor beta [K13649]
- WWP1 (101095882): NEDD4-like E3 ubiquitin-protein ligase WWP1 isoform X1 [K05633; EC 2.3.2.26]
- ASAP2 (101095974): arf-GAP with SH3 domain, ANK repeat and PH domain-containing protein 2 isoform X1 [K12488]
- ASAP3 (101095995): LOW QUALITY PROTEIN: arf-GAP with SH3 domain, ANK repeat and PH domain-containing protein 3 [K12488]
- SNX4 (101096408): sorting nexin-4 isoform X2 [K17919]
- CBL (101096508): E3 ubiquitin-protein ligase CBL [K04707; EC 2.3.2.27]
- VPS26B (101096510): vacuolar protein sorting-associated protein 26B [K18466]
- DAB2 (101096539): disabled homolog 2 isoform X1 [K12475]
- WIPF1 (101096587): WAS/WASL-interacting protein family member 1 [K19475]
- VPS37D (101096626): vacuolar protein sorting-associated protein 37D [K12185]
- ARFGAP1 (101096717): ADP-ribosylation factor GTPase-activating protein 1 isoform X1 [K12492]
- 101096765: WASH complex subunit 2 isoform X1 [K18462]
- ACAP1 (101096771): arf-GAP with coiled-coil, ANK repeat and PH domain-containing protein 1 [K12489]
- SNF8 (101096857): vacuolar-sorting protein SNF8 isoform X1 [K12188]
- RNF41 (101096903): E3 ubiquitin-protein ligase NRDP1 [K11981; EC 2.3.2.27]
- ARAP2 (101096980): arf-GAP with Rho-GAP domain, ANK repeat and PH domain-containing protein 2 isoform X1 [K18440]
- SPG21 (101096987): maspardin isoform X1 [K19367]
- CYTH4 (101096998): cytohesin-4 [K18441]
- AP2A2 (101097097): AP-2 complex subunit alpha-2 isoform X1 [K11824]
- VPS36 (101097120): vacuolar protein-sorting-associated protein 36 [K12190]
- AGAP2 (101097254): arf-GAP with GTPase, ANK repeat and PH domain-containing protein 2 isoform X3 [K17848]
- SNX32 (101097348): sorting nexin-32 isoform X1 [K17920]
- RAB11FIP5 (101097387): rab11 family-interacting protein 5 isoform X2 [K12484]
- MVB12A (101097460): multivesicular body subunit 12A isoform X2 [K12186]
- CLTA (101097521): clathrin light chain A isoform X4 [K04644]
- IQSEC3 (101097565): IQ motif and SEC7 domain-containing protein 3 isoform X1 [K12495]
- PIP5K1C (101097791): phosphatidylinositol 4-phosphate 5-kinase type-1 gamma isoform X1 [K00889; EC 2.7.1.68]
- EPN2 (101097849): epsin-2 isoform X1 [K12471]
- ARF4 (101097876): ADP-ribosylation factor 4 [K07939]
- BIN1 (101097908): myc box-dependent-interacting protein 1 isoform X3 [K12562]
- CHMP4B (101097964): charged multivesicular body protein 4b [K12194]
- CAPZA1 (101098072): F-actin-capping protein subunit alpha-1 isoform X1 [K10364]
- PIP5K1A (101098154): LOW QUALITY PROTEIN: phosphatidylinositol 4-phosphate 5-kinase type-1 alpha [K00889; EC 2.7.1.68]
- SMAP2 (101098315): stromal membrane-associated protein 2 [K12486]
- ARPC3 (101098659): actin-related protein 2/3 complex subunit 3 [K05756]
- KIF5C (101098883): kinesin heavy chain [K10396; EC 5.6.1.3]
- CHMP5 (101098995): charged multivesicular body protein 5 [K12198]
- EPN3 (101099004): epsin-3 isoform X1 [K12471]
- 101099237: LOW QUALITY PROTEIN: heat shock cognate 71 kDa protein-like [K03283]
- 101099296: MHC class I antigen [K06751]
- LDLRAP1 (101099482): low density lipoprotein receptor adapter protein 1 isoform X1 [K12474]
- CHMP2B (101099491): charged multivesicular body protein 2b [K12192]
- VPS29 (101099592): vacuolar protein sorting-associated protein 29 isoform X2 [K18467]
- RBSN (101099700): rabenosyn-5 isoform X1 [K12481]
- RAB11FIP1 (101099711): rab11 family-interacting protein 1 isoform X1 [K12484]
- TRAF6 (101099750): TNF receptor-associated factor 6 [K03175; EC 2.3.2.27]
- RAB5A (101099995): ras-related protein Rab-5A [K07887]
- VPS25 (101100014): vacuolar protein-sorting-associated protein 25 [K12189]
- ARF1 (101100027): ADP-ribosylation factor 1 [K07937]
- AMPH (101100039): amphiphysin isoform X1 [K12562]
- PARD3 (101100223): partitioning defective 3 homolog isoform X1 [K04237]
- SRC (101100378): proto-oncogene tyrosine-protein kinase Src isoform X3 [K05704; EC 2.7.10.2]
- WASHC3 (101100491): WASH complex subunit 3 isoform X1 [K18463]
- IST1 (101100611): IST1 homolog isoform X1 [K19476]
- DNM2 (101100788): dynamin-2 isoform X1 [K23484; EC 3.6.5.5]
- RAB31 (101100845): ras-related protein Rab-31 isoform X4 [K07891]
- FGFR4 (101100864): fibroblast growth factor receptor 4 isoform X1 [K05095; EC 2.7.10.1]
- TSG101 (101100915): tumor susceptibility gene 101 protein isoform X1 [K12183]
- ARRB1 (101101078): beta-arrestin-1 isoform X3 [K04439]
- GRK2 (101101082): beta-adrenergic receptor kinase 1 isoform X1 [K00910; EC 2.7.11.15]
- SMAD3 (101101387): mothers against decapentaplegic homolog 3 [K23605]
- AP2A1 (101101430): AP-2 complex subunit alpha-1 isoform X1 [K11824]
- SH3GLB1 (101101490): endophilin-B1 isoform X2 [K11248]
- CBLB (101101498): E3 ubiquitin-protein ligase CBL-B isoform X1 [K22517; EC 2.3.2.27]
- GBF1 (101101507): Golgi-specific brefeldin A-resistance guanine nucleotide exchange factor 1 isoform X10 [K18443]
- PARD6A (101101605): partitioning defective 6 homolog alpha isoform X1 [K06093]
- ARF5 (102899095): ADP-ribosylation factor 5 [K07940]
- CHMP1B (102901684): charged multivesicular body protein 1b [K12197]
- PSD3 (102901966): PH and SEC7 domain-containing protein 3 isoform X6 [K12494]
- 105260551: MHC class I antigen [K06751]
- 105260573: heat shock 70 kDa protein 1 [K03283]
- PARD6G (105261071): partitioning defective 6 homolog gamma [K06093]
- SNX3 (111560508): sorting nexin-3 [K17918]
- 123385326: MHC class I antigen [K06751]
- CAV2 (493667): caveolin-2 [K12958]
- CAV1 (493668): caveolin-1 [K06278]
- CAPZA2 (493670): F-actin-capping protein subunit alpha-2 [K10364]
- CXCR4 (493676): C-X-C chemokine receptor type 4 [K04189]
- CCR5 (493769): C-C chemokine receptor type 5 [K04180]
- TFRC (493880): transferrin receptor protein 1 [K06503]
- MDM2 (493939): E3 ubiquitin-protein ligase Mdm2 [K06643; EC 2.3.2.27]
- IL2RA (493953): interleukin-2 receptor subunit alpha precursor [K05068]
- DNM1 (654421): dynamin-1 isoform X1 [K01528; EC 3.6.5.5]
- HRAS (751103): GTPase HRas isoform X1 [K02833]
- FLA-I (751822): MHC class I antigen precursor [K06751]

Compounds on the reference map, across all species
GDP; GTP; 1-Phosphatidyl-1D-myo-inositol 3-phosphate; 1-Phosphatidyl-D-myo-inositol 4,5-bisphosphate; Phosphatidylinositol-3,4,5-trisphosphate; 1-Phosphatidyl-1D-myo-inositol 3,5-bisphosphate

Related pathways
- Cytokine-cytokine receptor interaction; Phosphatidylinositol signaling system; SNARE interactions in vesicular transport; Lysosome; TGF-beta signaling pathway

References
- Acconcia F et al. Ubiquitin in trafficking: the network at work. Exp Cell Res 315:1610-8 (2009) doi:10.1016/j.yexcr.2008.10.014
- Donaldson JG et al. Clathrin-independent endocytosis: a unique platform for cell signaling and PM remodeling. Cell Signal 21:1-6 (2009) doi:10.1016/j.cellsig.2008.06.020
- Sorkin A. Cargo recognition during clathrin-mediated endocytosis: a team effort. Curr Opin Cell Biol 16:392-9 (2004) doi:10.1016/j.ceb.2004.06.001
- Raiborg C and Stenmark H. The ESCRT machinery in endosomal sorting of ubiquitylated membrane proteins. Nature 458:445-52 (2009) doi:10.1038/nature07961
- Scita G and Di Fiore PP. The endocytic matrix. Nature 463:464-73 (2010) doi:10.1038/nature08910
- Le Roy C and Wrana JL. Clathrin- and non-clathrin-mediated endocytic regulation of cell signalling. Nat Rev Mol Cell Biol 6:112-26 (2005) doi:10.1038/nrm1571
- Jovic M et al. The early endosome: a busy sorting station for proteins at the crossroads. Histol Histopathol 25:99-112 (2010) doi:10.14670/HH-25.99
- Pietiainen VM et al. Viral entry, lipid rafts and caveosomes. Ann Med 37:394-403 (2005) doi:10.1080/07853890510011976
- Grant BD and Donaldson JG. Pathways and mechanisms of endocytic recycling. Nat Rev Mol Cell Biol 10:597-608 (2009) doi:10.1038/nrm2755
- Cullen PJ and Korswagen HC. Sorting nexins provide diversity for retromer-dependent trafficking events. Nat Cell Biol 14:29-37 (2012) doi:10.1038/ncb2374
